Aminoacyl-tRNA biosynthesis - Coxiella endosymbiont of Amblyomma nuttalli
KEGG pathway ceno00970
Organism: Coxiella endosymbiont of Amblyomma nuttalli (Prokaryotes > Bacteria > other Gammaproteobacteria > Coxiella)
The steps and any description are KEGG's general ones. This genome's genes are matched to them by orthology.
Class: Genetic Information Processing > Translation

Reactions:
  L-Tyrosine => L-Tyrosyl-tRNA(Tyr). ATP + L-Tyrosine + tRNA(Tyr) <=> AMP + Diphosphate + L-Tyrosyl-tRNA(Tyr) (R02918, EC 6.1.1.1). Catalysed by tyrosyl-tRNA synthetase: CEAn_00232.
  L-Alanine => L-Alanyl-tRNA. ATP + L-Alanine + tRNA(Ala) <=> AMP + Diphosphate + L-Alanyl-tRNA (R03038, EC 6.1.1.7). Catalysed by alanyl-tRNA synthetase: CEAn_00557.
  L-Arginine => L-Arginyl-tRNA(Arg). ATP + L-Arginine + tRNA(Arg) <=> AMP + Diphosphate + L-Arginyl-tRNA(Arg) (R03646, EC 6.1.1.19). Catalysed by arginyl-tRNA synthetase: CEAn_00050.
  L-Asparaginyl-tRNA(Asn) => L-Aspartyl-tRNA(Asn). L-Asparaginyl-tRNA(Asn) + L-Glutamate + Orthophosphate + ADP <=> L-Aspartyl-tRNA(Asn) + L-Glutamine + ATP + H2O (R04212, EC 6.3.5.6). Catalysed by aspartyl-tRNA(Asn)/glutamyl-tRNA(Gln) amidotransferase subunit A: CEAn_00108; aspartyl-tRNA(Asn)/glutamyl-tRNA(Gln) amidotransferase subunit B: CEAn_00107; aspartyl-tRNA(Asn)/glutamyl-tRNA(Gln) amidotransferase subunit C: CEAn_00109.
  L-Cysteine => L-Cysteinyl-tRNA(Cys). ATP + L-Cysteine + tRNA(Cys) <=> AMP + Diphosphate + L-Cysteinyl-tRNA(Cys) (R03650, EC 6.1.1.16). Catalysed by cysteinyl-tRNA synthetase: CEAn_00105.
  L-Glutamate => L-Glutamyl-tRNA(Gln). ATP + L-Glutamate + tRNA(Gln) <=> AMP + Diphosphate + L-Glutamyl-tRNA(Gln) (R03651, EC 6.1.1.24). Catalysed by nondiscriminating glutamyl-tRNA synthetase: CEAn_00104.
  Glutaminyl-tRNA => L-Glutamyl-tRNA(Gln). Glutaminyl-tRNA + L-Glutamate + Orthophosphate + ADP <=> L-Glutamyl-tRNA(Gln) + L-Glutamine + ATP + H2O (R03905, EC 6.3.5.7). Catalysed by aspartyl-tRNA(Asn)/glutamyl-tRNA(Gln) amidotransferase subunit A: CEAn_00108; aspartyl-tRNA(Asn)/glutamyl-tRNA(Gln) amidotransferase subunit B: CEAn_00107; aspartyl-tRNA(Asn)/glutamyl-tRNA(Gln) amidotransferase subunit C: CEAn_00109.
  Glycine => Glycyl-tRNA(Gly). ATP + Glycine + tRNA(Gly) <=> AMP + Diphosphate + Glycyl-tRNA(Gly) (R03654, EC 6.1.1.14). Catalysed by glycyl-tRNA synthetase alpha chain: CEAn_00010; glycyl-tRNA synthetase beta chain: CEAn_00011.
  L-Histidine => L-Histidyl-tRNA(His). ATP + L-Histidine + tRNA(His) <=> AMP + Diphosphate + L-Histidyl-tRNA(His) (R03655, EC 6.1.1.21). Catalysed by histidyl-tRNA synthetase: CEAn_00315.
  L-Isoleucine => L-Isoleucyl-tRNA(Ile). ATP + L-Isoleucine + tRNA(Ile) <=> AMP + Diphosphate + L-Isoleucyl-tRNA(Ile) (R03656, EC 6.1.1.5). Catalysed by isoleucyl-tRNA synthetase: CEAn_00505.
  L-Leucine => L-Leucyl-tRNA. ATP + L-Leucine + tRNA(Leu) <=> AMP + Diphosphate + L-Leucyl-tRNA (R03657, EC 6.1.1.4). Catalysed by leucyl-tRNA synthetase: CEAn_00366.
  L-Lysine => L-Lysyl-tRNA. ATP + L-Lysine + tRNA(Lys) <=> AMP + Diphosphate + L-Lysyl-tRNA (R03658, EC 6.1.1.6). Catalysed by lysyl-tRNA synthetase, class II: CEAn_00482.
  L-Methionine => L-Methionyl-tRNA. ATP + L-Methionine + tRNA(Met) <=> AMP + Diphosphate + L-Methionyl-tRNA (R03659, EC 6.1.1.10). Catalysed by methionyl-tRNA synthetase: CEAn_00695.
  L-Methionyl-tRNA + 10-Formyltetrahydrofolate <=> Tetrahydrofolate + N-Formylmethionyl-tRNA (R03940, EC 2.1.2.9). Catalysed by methionyl-tRNA formyltransferase: CEAn_00042.
  L-Phenylalanine => L-Phenylalanyl-tRNA(Phe). ATP + L-Phenylalanine + tRNA(Phe) <=> AMP + Diphosphate + L-Phenylalanyl-tRNA(Phe) (R03660, EC 6.1.1.20). Catalysed by phenylalanyl-tRNA synthetase alpha chain: CEAn_00613; phenylalanyl-tRNA synthetase beta chain: CEAn_00612.
  L-Proline => L-Prolyl-tRNA(Pro). ATP + L-Proline + tRNA(Pro) <=> AMP + Diphosphate + L-Prolyl-tRNA(Pro) (R03661, EC 6.1.1.15). Catalysed by prolyl-tRNA synthetase: CEAn_00079.
  L-Serine => L-Seryl-tRNA(Ser). ATP + L-Serine + tRNA(Ser) <=> AMP + Diphosphate + L-Seryl-tRNA(Ser) (R03662, EC 6.1.1.11). Catalysed by seryl-tRNA synthetase: CEAn_00450.
  L-Threonine => L-Threonyl-tRNA(Thr). ATP + L-Threonine + tRNA(Thr) <=> AMP + Diphosphate + L-Threonyl-tRNA(Thr) (R03663, EC 6.1.1.3). Catalysed by threonyl-tRNA synthetase: CEAn_00617.
  L-Tryptophan => L-Tryptophanyl-tRNA(Trp). ATP + L-Tryptophan + tRNA(Trp) <=> AMP + Diphosphate + L-Tryptophanyl-tRNA(Trp) (R03664, EC 6.1.1.2). Catalysed by tryptophanyl-tRNA synthetase: CEAn_00732.
  L-Valine => L-Valyl-tRNA(Val). ATP + L-Valine + tRNA(Val) <=> AMP + Diphosphate + L-Valyl-tRNA(Val) (R03665, EC 6.1.1.9). Catalysed by valyl-tRNA synthetase: CEAn_00565.
  L-Aspartate => L-Aspartyl-tRNA(Asp). tRNA(Asp) + L-Aspartate + ATP <=> L-Aspartyl-tRNA(Asp) + Diphosphate + AMP (R05577, EC 6.1.1.12). Catalysed by aspartyl-tRNA synthetase: CEAn_00065.
  L-Glutamate => L-Glutamyl-tRNA(Glu). tRNA(Glu) + L-Glutamate + ATP <=> L-Glutamyl-tRNA(Glu) + Diphosphate + AMP (R05578, EC 6.1.1.17, 6.1.1.24). Catalysed by glutamyl-tRNA synthetase: CEAn_00242; nondiscriminating glutamyl-tRNA synthetase: CEAn_00104.
  L-Serine => L-Seryl-tRNA(Sec). ATP + L-Serine + tRNA(Sec) <=> AMP + Diphosphate + L-Seryl-tRNA(Sec) (R08218, EC 6.1.1.11). Catalysed by seryl-tRNA synthetase: CEAn_00450.

Other genes on the map:
  CEAn_00201: tRNA-Ala [K14218]
  CEAn_00235: tRNA-Ala [K14218]
  CEAn_00655: tRNA-Arg [K14219]
  CEAn_00342: tRNA-Asn [K14220]
  CEAn_00115: tRNA-Asp [K14221]
  CEAn_00718: tRNA-Gln [K14223]
  CEAn_00200: tRNA-Glu [K14224]
  CEAn_00552: tRNA-Gly [K14225]
  CEAn_00247: tRNA-Gly [K14225]
  CEAn_00654: tRNA-His [K14226]
  CEAn_00234: tRNA-Ile [K14227]
  CEAn_00637: tRNA-Leu [K14228]
  CEAn_00503: tRNA-Lys [K14229]
  CEAn_00135: tRNA-Met [K14230]
  CEAn_00195: tRNA-Met [K14230]
  CEAn_00752: tRNA-Met [K14230]
  CEAn_00419: tRNA-Phe [K14231]
  CEAn_00610: tRNA-Pro [K14232]
  CEAn_00656: tRNA-Pro [K14232]
  CEAn_00513: tRNA-Pro [K14232]
  CEAn_00554: tRNA-Ser [K14233]
  CEAn_00243: tRNA-Thr [K14234]
  CEAn_00248: tRNA-Thr [K14234]
  CEAn_00250: tRNA-Trp [K14235]
  CEAn_00246: tRNA-Tyr [K14236]
  CEAn_00114: tRNA-Val [K14237]
